Organism: Mus musculus (translated from human by orthology)

Regulation collected from pathway and interaction resources:
Lyn (Tyrosine-protein kinase Lyn) activates [this gene product] [DOMINO, HPRD, InnateDB, NetworKIN, PhosphoNetworks, PhosphoPoint, PhosphoSite, REACH, SIGNOR, SPIKE, Sparser, Wang, iPTMnet, phosphoELM; PMID 15795233, 10066823, 7682714, 9104825, 17570479, 8578591, 9183008, 96108162, 23001182, 30537294, 16713569]
Syk (Tyrosine-protein kinase SYK) activates [this gene product] [HPRD, Li2012, PhosphoNetworks, PhosphoPoint, PhosphoSite, REACH, RLIMS-P, SIGNOR, SPIKE, Sparser, Wang, iPTMnet, phosphoELM; PMID 9104825, 8578591, 9183008, 96108162, 16782030, 18587398, 15795233, 21444687, 23001182, 25723543, 15166239]
Fgr (Tyrosine-protein kinase Fgr) activates [this gene product] [HPRD, HPRD-phos, PhosphoNetworks, PhosphoPoint, PhosphoSite, RLIMS-P, SIGNOR, Wang, dbPTM, iPTMnet, phosphoELM; PMID 10066823, 8578591, 9104825, 9183008, 96108162, 8611520]
Map4k1 (Mitogen-activated protein kinase kinase kinase kinase 1) acts on [this gene product] [HPRD, LMPID, PhosphoPoint, SPIKE; PMID 10233887, 21287358, 16713569]
Abl1 (Tyrosine-protein kinase ABL1) activates [this gene product] [SPIKE; PMID 18305217, 20841568]
Csnk2a1 (Casein kinase II subunit alpha) activates [this gene product] [HPRD, PhosphoNetworks, PhosphoPoint, PhosphoSite, SIGNOR, Wang, iPTMnet; PMID 10806407]
Signalling regulators without a cited paper, each activates [this gene product]: Akt1, Aurkb, Bmpr1a, Bmpr1b, Bmx, Btk, Bub1, Chek2, Csnk1e, Epha3, Fcer1a, Fcer1g, Gm42878, Hipk1, Map2k7, Mapkapk5, Ms4a2, Nek2, Nek3, Nek6, Pak1, Pim1, Pkn1, Prkaa1, Prkaa2, Prkaca, Prkacb, Prkca, Prkcd, Prkci, Prkcz, Ptk2b, Raf1, Rps6ka1, Rps6ka4, Rps6ka5, Rps6kb1, Sgk1 [Wang]; Cdk5, Dyrk1b, Dyrk3, Fgfr1, Fgfr4, Fyn, Gsk3b, Hipk4, Pdik1l, Tnni3k, Tyk2, Wee1 [PhosphoNetworks, Wang]; Ctnna1 [KEGG]
Foxp3 (Forkhead box protein P3) regulates transcription of [this gene product] [HTRIdb; PMID 20554955]
Phosphorylation at Thr16 by Csnk2a2 [SIGNOR; PMID 10806407]; Csnk2a1 [HPRD, KEA, PhosphoSite, SIGNOR; PMID 10806407]
Phosphorylation at Thr23 by Csnk2a2 [SIGNOR; PMID 10806407]; Csnk2a1 [HPRD, KEA, PhosphoNetworks, PhosphoSite, SIGNOR; PMID 10806407]
Phosphorylation at Tyr222 by Fgr [HPRD, KEA, PhosphoSite, RLIMS-P, SIGNOR, dbPTM, phosphoELM; PMID 10066823, 8611520]; Lyn [HPRD, KEA, PhosphoSite, SIGNOR, phosphoELM; PMID 10066823]
Phosphorylation at Tyr388 by Lyn [HPRD, KEA, PhosphoNetworks, PhosphoSite, REACH, SIGNOR, phosphoELM; PMID 17570479, 8578591, 9104825, 96108162]; Syk [HPRD, KEA, Li2012, PhosphoNetworks, PhosphoSite, REACH, SIGNOR, Sparser, phosphoELM; PMID 8578591, 9104825, 96108162, 25723543]; Fes [PhosphoSite]
Phosphorylation at Tyr405 by Syk [HPRD, KEA, Li2012, PhosphoNetworks, PhosphoSite, REACH, RLIMS-P, SIGNOR, Sparser, phosphoELM; PMID 8578591, 9104825, 9183008, 96108162, 15795233, 21444687, 23001182, 25723543]; Lyn [HPRD, KEA, PhosphoNetworks, PhosphoSite, SIGNOR, Sparser, phosphoELM; PMID 8578591, 9104825, 9183008, 96108162, 23001182, 30537294]; Fgr [HPRD, KEA, PhosphoNetworks, PhosphoSite, phosphoELM; PMID 8578591, 9104825, 9183008, 96108162]; Fes [PhosphoSite]
Binding partners, no direction known: Actr2 [HPRD, SPIKE; PMID 12534372, 16713569]; Casp3 [BioGRID, HINT, HPRD, Lit-BM-17, SPIKE; PMID 11988074, 11689006, 25241761, 16713569]; Cd79a [HPRD, SPIKE; PMID 7927516, 16713569]; Qki [HPRD, SPIKE; PMID 16713569]; Sh2d4a [HPRD, HuRI, IntAct, SPIKE; PMID 16189514, 25416956, 31515488, 32296183, 16713569]

Target: Hcls1
Identifier: P49710
Protein name: Hematopoietic lineage cell-specific protein